2-deoxy-D-ribose 1-phosphate degradation in Zosterops hypoxanthus

Class: Carbohydrate degradation. Proteins placed by automatic annotation (unreviewed entries).

Sub-pathway: D-glyceraldehyde 3-phosphate and acetaldehyde from 2-deoxy-alpha-D-ribose 1-phosphate
Step 2 of 2: deoxyribose-phosphate aldolase (EC 4.1.2.4). Genes: Dera (ZOSHYP_R14176, A0A7L2KH36)
  2-deoxy-D-ribose 5-phosphate = D-glyceraldehyde 3-phosphate + acetaldehyde [RHEA:12821]
